Organism: Saccharopolyspora shandongensis. Proteins placed by automatic annotation (unreviewed entries).

Sub-pathway: glycine from L-threonine
Step 1 of 2: L-threonine 3-dehydrogenase (EC 1.1.1.103). Genes: tdh (SAMN05216215_106544, A0A1H3SKP0)
  L-threonine + NAD(+) = (2S)-2-amino-3-oxobutanoate + NADH + H(+) [RHEA:13161]
Step 2 of 2: glycine C-acetyltransferase (EC 2.3.1.29). Genes: kbl (SAMN05216215_106545, A0A1H3SJG4)
  glycine + acetyl-CoA = (2S)-2-amino-3-oxobutanoate + CoA [RHEA:20736]

Pathway: L-threonine degradation via oxydo-reductase pathway (amino-acid degradation) in Saccharopolyspora shandongensis.
